A KEGG organism pathway
Organism: Tepidiforma bonchosmolovskayae (Prokaryotes > Bacteria > Chloroflexota > Tepidiforma)
The steps and any description are KEGG's general ones. This genome's genes are matched to them by orthology.

Reactions
* L-Tyrosine <=> 3-(4-Hydroxyphenyl)pyruvate. L-Tyrosine + 2-Oxoglutarate <=> 3-(4-Hydroxyphenyl)pyruvate + L-Glutamate (R00734, EC 2.6.1.9). Catalysed by histidinol-phosphate aminotransferase: hisC (Tbon_12405).
* L-Tyrosine => 3-(4-Hydroxyphenyl)pyruvate. L-Tyrosine + H2O + Oxygen <=> 3-(4-Hydroxyphenyl)pyruvate + Ammonia + Hydrogen peroxide (R00729, EC 1.4.3.2). Catalysed by L-amino-acid oxidase: Tbon_06950.
* 2,4-Dihydroxyhept-2-enedioate => Succinate semialdehyde. Succinate semialdehyde + Pyruvate <=> 2,4-Dihydroxyhept-2-enedioate (R01647, EC 4.1.2.52). Catalysed by 4-hydroxy-2-oxoheptanedioate aldolase: Tbon_06905.
* 3,4-Dihydroxyphenylethyleneglycol <=> 3,4-Dihydroxymandelaldehyde. 3,4-Dihydroxyphenylethyleneglycol + NAD+ <=> 3,4-Dihydroxymandelaldehyde + NADH + H+ (R04880, EC 1.1.1.1). Catalysed by S-(hydroxymethyl)glutathione dehydrogenase / alcohol dehydrogenase: Tbon_05855, Tbon_10060; alcohol dehydrogenase, propanol-preferring: Tbon_12945.

Name of this pathway: Tyrosine metabolism - Tepidiforma bonchosmolovskayae
KEGG pathway tbh00350
Class: Metabolism > Amino acid metabolism
